Peptidoglycan recycling in Paenibacillus glucanolyticus

Class: Cell wall biogenesis. Proteins placed by automatic annotation (unreviewed entries).

Member: anhydro-N-acetylmuramic acid kinase (EC 2.7.1.170). Genes: anmK (AWU65_05925, A0A163HHX5)
  1,6-anhydro-N-acetyl-beta-muramate + ATP + H2O = N-acetyl-D-muramate 6-phosphate + ADP + H(+) [RHEA:24952]
